# Solute transport > carrier-mediated transport > MFS superfamily > solute transporter (UNE2)

Organism: Schrenkiella parvula
Source: MapMan bin assignment (PLAZA 5.0)

Genes assigned to this bin (4):
Sp3g32080 Sp3g32090 Sp6g33210 Sp7g34450

Identifier: 24.2.2.17
Parent bin: Solute transport > carrier-mediated transport > MFS superfamily
